Cell cycle organisation > cell cycle control > cyclin-dependent regulation > cyclin-dependent protein kinase complex > catalytic component CDKC
Capsicum annuum, MapMan bin assignment (PLAZA 5.0)

Identifier: 13.1.1.2.3
Parent bin: Cell cycle organisation > cell cycle control > cyclin-dependent regulation > cyclin-dependent protein kinase complex

Genes assigned to this bin (2):
- CAN.G18.9
- CAN.G65.209
